# Base excision repair - Streptomyces drozdowiczii
KEGG pathway sdrz03410
Organism: Streptomyces drozdowiczii (Prokaryotes > Bacteria > Actinomycetota > Streptomyces)
Genes are placed on KEGG's reference pathway by orthology. The organism may not use every step.
Class: Genetic Information Processing > Replication and repair

Genes:
  nth (NEH16_17085): endonuclease III [K10773; EC 3.2.2.-, 4.2.99.18]
  NEH16_27450: uracil-DNA glycosylase [K03648; EC 3.2.2.27]
  NEH16_28320: uracil-DNA glycosylase [K03648; EC 3.2.2.27]
  NEH16_17735: A/G-specific adenine glycosylase [K03575; EC 3.2.2.31]
  NEH16_02535: zf-TFIIB domain-containing protein [K10563; EC 3.2.2.23, 4.2.99.18]
  mutM (NEH16_08585): bifunctional DNA-formamidopyrimidine glycosylase/DNA-(apurinic or apyrimidinic site) lyase [K10563; EC 3.2.2.23, 4.2.99.18]
  NEH16_07655: DNA glycosylase [K05522; EC 3.2.2.-, 4.2.99.18]
  NEH16_21320: Fpg/Nei family DNA glycosylase [K05522; EC 3.2.2.-, 4.2.99.18]
  NEH16_04370: helix-turn-helix domain-containing protein [K13529; EC 3.2.2.21]
  NEH16_05330: helix-turn-helix domain-containing protein [K13529; EC 3.2.2.21]
  NEH16_10705: DNA-3-methyladenine glycosylase I [K01246; EC 3.2.2.20]
  mug (NEH16_27645): G/U mismatch-specific DNA glycosylase [K03649; EC 3.2.2.28]
  NEH16_18535: exodeoxyribonuclease III [K01142; EC 3.1.11.2]
  NEH16_23560: deoxyribonuclease IV [K01151; EC 3.1.21.2]
  polA (NEH16_24210): DNA polymerase I [K02335; EC 2.7.7.7]
  ligA (NEH16_04060): NAD-dependent DNA ligase LigA [K01972; EC 6.5.1.2]
  ligA (NEH16_09110): NAD-dependent DNA ligase LigA [K01972; EC 6.5.1.2]
